Cell cycle organisation > cytokinesis > phragmoplast disassembly > NACK-PQR signalling pathway > MAPK-kinase (NQK/ANQ)
Glycine max, MapMan bin assignment (PLAZA 5.0)

Identifier: 13.4.4.1.3
Parent bin: Cell cycle organisation > cytokinesis > phragmoplast disassembly > NACK-PQR signalling pathway

Genes assigned to this bin (5):
LOC100786284, LOC100789241, LOC100789734, LOC100792457, MAPKK2
